Organism: Mus musculus (translated from human by orthology)

Regulation collected from pathway and interaction resources:
1. Jak2 (Tyrosine-protein kinase JAK2) activates [this gene product] [HINT, HPRD, NetPath, PhosphoPoint, REACH, SIGNOR, SPIKE, Sparser, Wang, iPTMnet; PMID 11585385, 30044226, 8608603, 9092791, 11018044, 11970889, 31167202, 32069871, 32976556, 33338554, 33637536, 34006608, 17145710]
2. Lep (Leptin) activates [this gene product] [CellCall, CellChatDB, CellPhoneDB, CellTalkDB, Cui2007, DIP, DLRP, Fantom5, Guide2Pharma, HINT, HPMR, HPRD, ICELLNET, KEGG, KEGG-MEDICUS, Kirouac2010, NetPath, Ramilowski2015, SIGNOR, STRING, SignaLink3, Wang, Wojtowicz2020, connectomeDB2020, iTALK; PMID 8608603, 9463481, 22405007, 9786864, 33961781, 36959263, 861, 12226096, 9218470, 23331499, 9207021]
3. Socs3 (Suppressor of cytokine signaling 3) activates (majority of sources) or inhibits [this gene product] [BioGRID, HPRD, KEGG, NCI-PID, SignaLink3, Wang; PMID 11018044, 21239736, 10514492, 8548812, 18708154, 23331499]
4. Cish (Cytokine-inducible SH2-containing protein) activates [this gene product] [NetPath, SignaLink3; PMID 16684815, 18708154, 23331499]
5. Socs2 (Suppressor of cytokine signaling 2) activates (majority of sources) or inhibits [this gene product] [NetPath, SignaLink3, Wang; PMID 16684815, 18708154, 23331499]
6. Apod (Apolipoprotein D) acts on [this gene product] [CellTalkDB, Cellinker, EMBRACE, Fantom5, HPRD, Ramilowski2015, STRING, connectomeDB2020, iTALK; PMID 11344130]
7. Signalling regulators without a cited paper, each inhibits [this gene product]: Cbl, Cblb, Cblc, Ptpn1, Ptpn6, Socs1, Socs4, Socs5 [Wang]
8. Signalling regulators without a cited paper, each activates [this gene product]: Csf3, Epo, Gh1, Thpo [KEGG-MEDICUS]
9. Ar (Androgen receptor) regulates transcription of [this gene product] [HTRIdb; PMID 20610535]
10. Phosphorylation at Tyr985 by Jak2 [SIGNOR, Sparser; PMID 11018044, 34006608]
11. Phosphorylation at Tyr1138 by Jak2 [REACH, SIGNOR, Sparser; PMID 11018044, 11970889, 31167202, 32069871, 32976556, 33338554, 33637536]
12. Binding partners, no direction known: [this gene product] [HINT, HPRD, Lit-BM-17, NetPath; PMID 16116438, 20347812, 22405007, 36959263, 9038364, 15771593, 11445068, 11585385, 15715521, 15886225, 16684815, 19910644, 9092791, 9218470]; Leprot [DIP, Lit-BM-17; PMID 18042720]; Pin1 [HPRD, SPIKE; PMID 16169070, 16713569]; Pin1rt1 [HPRD, SPIKE; PMID 16169070, 16713569]

Target: Lepr
Identifier: P48356
Protein name: Leptin receptor